AGORA2 Lachnospiraceae nov ERR2221151: Pyruvate metabolism
Organism: Lachnospiraceae nov ERR2221151
20 reactions and 34 genes.
Reactions are grouped by the subsystem they have in other AGORA2 strains.

1. acetaldehyde dehydrogenase (acetylating), EC 1.2.1.10
   Acetaldehyde + CoA + NAD+ <-> Acetyl-CoA + H+ + NADH  (cytoplasm)
   Genes: ERR2221151.contigs.RAST.CDS.1371 or ERR2221151.contigs.RAST.CDS.3391 or ERR2221151.contigs.RAST.CDS.3024

2. Acetyl-CoA:carbon-dioxide ligase (ADP-forming), EC 6.4.1.2
   Acetyl-CoA + Carboxybiotin-carboxyl-carrier protein -> Holocarboxylase (biotin covalent bound to Lys residue of apoC) + Malonyl-CoA  (cytoplasm)
   Genes: (ERR2221151.contigs.RAST.CDS.4259 or ERR2221151.contigs.RAST.CDS.4948 or ERR2221151.contigs.RAST.CDS.1664 or ERR2221151.contigs.RAST.CDS.2166 or ERR2221151.contigs.RAST.CDS.4893) and (ERR2221151.contigs.RAST.CDS.4893 or ERR2221151.contigs.RAST.CDS.2166 or ERR2221151.contigs.RAST.CDS.1664 or ERR2221151.contigs.RAST.CDS.4948)

3. Pyruvate-flavodoxin oxidoreductase (EC 1.2.7.-), EC 1.2.7.1
   Acetyl-CoA + CO2 + Reduced ferredoxin <-> CoA + Oxidized ferredoxin + H+ + Pyruvate  (cytoplasm)
   Genes: ERR2221151.contigs.RAST.CDS.4030

4. D-Lactate Dehydrogenase, EC 1.1.1.28
   D-lactate + NAD+ <-> H+ + NADH + Pyruvate  (cytoplasm)
   Genes: ERR2221151.contigs.RAST.CDS.853

5. pyruvate formate lyase, EC 2.3.1.54
   CoA + Pyruvate -> Acetyl-CoA + Formate  (cytoplasm)
   Genes: ERR2221151.contigs.RAST.CDS.3601 or ERR2221151.contigs.RAST.CDS.1841 or ERR2221151.contigs.RAST.CDS.3837 or ERR2221151.contigs.RAST.CDS.3838 or ERR2221151.contigs.RAST.CDS.3603

6. phosphotransacetylase, EC 2.3.1.8
   Acetyl-CoA + phosphate <-> Acetyl phosphate + CoA  (cytoplasm)
   Genes: ERR2221151.contigs.RAST.CDS.2970

7. acetate kinase, EC 2.7.2.1
   Acetate + ATP <-> Acetyl phosphate + ADP  (cytoplasm)
   Genes: ERR2221151.contigs.RAST.CDS.2969

8. acylphosphatase (2), EC 3.6.1.7
   Acetyl phosphate + H2O -> Acetate + H+ + phosphate  (cytoplasm)
   Genes: ERR2221151.contigs.RAST.CDS.2175

9. alcohol dehydrogenase (glycerol), EC 1.1.1.1
   D-Glyceraldehyde + H+ + NADH <-> Glycerol + NAD+  (cytoplasm)
   Genes: ERR2221151.contigs.RAST.CDS.1556 or ERR2221151.contigs.RAST.CDS.882 or ERR2221151.contigs.RAST.CDS.1371 or ERR2221151.contigs.RAST.CDS.4969 or ERR2221151.contigs.RAST.CDS.3391

10. alcohol dehydrogenase (butanol), EC 1.1.1.-
   butanol + NAD+ <-> Butanal + H+ + NADH  (cytoplasm)
   Genes: unknown gene and (ERR2221151.contigs.RAST.CDS.3150 or ERR2221151.contigs.RAST.CDS.1474 or ERR2221151.contigs.RAST.CDS.1475)

11. Dihydroxyacetone phosphotransferase, EC 2.7.1.121
   glycerone + Phosphoenolpyruvate -> Dihydroxyacetone phosphate + Pyruvate  (cytoplasm)
   Genes: ERR2221151.contigs.RAST.CDS.2067 or ERR2221151.contigs.RAST.CDS.2068

12. Methylglyoxal Synthase, EC 4.2.3.3
   Dihydroxyacetone phosphate -> methylglyoxal + phosphate  (cytoplasm)
   Genes: ERR2221151.contigs.RAST.CDS.2685 or ERR2221151.contigs.RAST.CDS.2780

13. Lactoylglutathione Lyase, EC 4.4.1.5
   Reduced glutathione + methylglyoxal -> (R)-S-lactoylglutathionate(1-)  (cytoplasm)
   Genes: ERR2221151.contigs.RAST.CDS.172

14. Hydroxyacylglutathione Hydrolase, EC 3.1.2.6
   H2O + (R)-S-lactoylglutathionate(1-) -> Reduced glutathione + H+ + D-lactate  (cytoplasm)
   Genes: ERR2221151.contigs.RAST.CDS.973

15. D-Lactate dehydrogenase irreversible, EC 1.1.2.4, 1.1.2.5
   2 Ferricytochrome c + D-lactate -> 2 Ferrocytochrome C + 2 H+ + Pyruvate  (cytoplasm)
   Genes: ERR2221151.contigs.RAST.CDS.853

16. D-lactate dehydrogenase, EC 1.1.2.4
   D-lactate + Ubiquinone-8 -> Pyruvate + Ubiquinol-8  (cytoplasm)
   Genes: ERR2221151.contigs.RAST.CDS.853

17. L-Lactate dehydrogenase, irreversible
   2 Ferricytochrome c + L-lactate -> 2 Ferrocytochrome C + 2 H+ + Pyruvate  (cytoplasm)
   Genes: ERR2221151.contigs.RAST.CDS.1534 or ERR2221151.contigs.RAST.CDS.1673 or ERR2221151.contigs.RAST.CDS.94

18. L-Lactate dehydrogenase (ubiquinone), EC 1.1.2.3
   L-lactate + Ubiquinone-8 -> Pyruvate + Ubiquinol-8  (cytoplasm)
   Genes: ERR2221151.contigs.RAST.CDS.94 or ERR2221151.contigs.RAST.CDS.1673 or ERR2221151.contigs.RAST.CDS.1534

19. L-Lactate dehydrogenase (menaquinone), EC 1.1.2.3
   L-lactate + Menaquinone 8 -> Menaquinol 8 + Pyruvate  (cytoplasm)
   Genes: ERR2221151.contigs.RAST.CDS.1534 or ERR2221151.contigs.RAST.CDS.1673 or ERR2221151.contigs.RAST.CDS.94

20. Malic Enzyme (NADP), EC 1.1.1.40
   L-malate + NADP+ -> CO2 + NADPH + Pyruvate  (cytoplasm)
   Genes: ERR2221151.contigs.RAST.CDS.4474

Genes: ERR2221151.contigs.RAST.CDS.1371, ERR2221151.contigs.RAST.CDS.3391, ERR2221151.contigs.RAST.CDS.3024, ERR2221151.contigs.RAST.CDS.4259, ERR2221151.contigs.RAST.CDS.4948, ERR2221151.contigs.RAST.CDS.1664, ERR2221151.contigs.RAST.CDS.2166, ERR2221151.contigs.RAST.CDS.4893, ERR2221151.contigs.RAST.CDS.2969, ERR2221151.contigs.RAST.CDS.2175, ERR2221151.contigs.RAST.CDS.1556, ERR2221151.contigs.RAST.CDS.882, ERR2221151.contigs.RAST.CDS.4969, ERR2221151.contigs.RAST.CDS.3150, ERR2221151.contigs.RAST.CDS.1474, ERR2221151.contigs.RAST.CDS.1475, ERR2221151.contigs.RAST.CDS.2067, ERR2221151.contigs.RAST.CDS.2068, ERR2221151.contigs.RAST.CDS.853, ERR2221151.contigs.RAST.CDS.973, ERR2221151.contigs.RAST.CDS.172, ERR2221151.contigs.RAST.CDS.1534, ERR2221151.contigs.RAST.CDS.1673, ERR2221151.contigs.RAST.CDS.94, ERR2221151.contigs.RAST.CDS.4474, ERR2221151.contigs.RAST.CDS.2685, ERR2221151.contigs.RAST.CDS.2780, ERR2221151.contigs.RAST.CDS.3601, ERR2221151.contigs.RAST.CDS.1841, ERR2221151.contigs.RAST.CDS.3837, ERR2221151.contigs.RAST.CDS.3838, ERR2221151.contigs.RAST.CDS.3603, ERR2221151.contigs.RAST.CDS.4030, ERR2221151.contigs.RAST.CDS.2970